MapMan bin: Protein translocation > chloroplast > thylakoid membrane Sec1 translocation system > component SecY1
Species: Anthoceros agrestis
Database: MapMan bin assignment (PLAZA 5.0)
Identifier: 23.1.5.2
Parent bin: Protein translocation > chloroplast > thylakoid membrane Sec1 translocation system

Genes assigned to this bin (1):
- AagrBONN_evm.TU.Sc2ySwM_368.1345
